Organism: Trochodendron aralioides
Source: MapMan bin assignment (PLAZA 5.0)

Component (3):
TAR636G2866, TAR633G2557, TAR623G1577

Component (4):
TAR371G0075, TAR629G0015, TAR633G0616, TAR636G1249

MapMan bin: Protein homeostasis > ubiquitin-proteasome system > ubiquitin-fold protein conjugation > ubiquitin conjugation (ubiquitylation) > polyubiquitination > Ubc13-Uev1 conjugating E2 complex
Identifier: 19.2.2.1.5.1
Parent bin: Protein homeostasis > ubiquitin-proteasome system > ubiquitin-fold protein conjugation > ubiquitin conjugation (ubiquitylation) > polyubiquitination
Child terms with annotated genes: Protein homeostasis > ubiquitin-proteasome system > ubiquitin-fold protein conjugation > ubiquitin conjugation (ubiquitylation) > polyubiquitination > Ubc13-Uev1 conjugating E2 complex > component Ubc13 (3); Protein homeostasis > ubiquitin-proteasome system > ubiquitin-fold protein conjugation > ubiquitin conjugation (ubiquitylation) > polyubiquitination > Ubc13-Uev1 conjugating E2 complex > component Uev1 (4)
